EMBL GEMs Nitriliruptor alkaliphilus DSM 45188: Amino Acid Metabolism
Organism: Nitriliruptor alkaliphilus DSM 45188
5 reactions and 7 genes.
The model file names no subsystems; reactions are grouped by the subsystem or pathway that their identifiers have in BiGG, VMH, KEGG or MetaCyc, so a group may be only a fragment of its pathway.

1. L-alanine dehydrogenase, EC 1.4.1.1
   L-Alanine + H2O + NAD+ -> H+ + NADH + Ammonium + Pyruvate  (cytosol)
   Genes: WP_052666232.1

2. Phenylacetate-CoA ligase (hydroxyphenylacetate), EC 6.2.1.-
   ATP + CoA + 4-Hydroxyphenylacetate -> AMP + Diphosphate + 4 Hydroxyphenylacetyl CoA C29H42N7O18P3S  (cytosol)
   Genes: WP_052665148.1 or WP_052668751.1

3. Phenylacetate-CoA ligase (indoleacetate)
   ATP + CoA + Indole 3 acetate -> AMP + Diphosphate + S-2-(indol-3-yl)acetyl-CoA  (cytosol)
   Genes: WP_052665148.1 or WP_052668751.1

4. PUTA3, EC 1.2.1.88
   L-Glutamate 5-semialdehyde + H2O + NAD+ -> L-Glutamate + 2 H+ + NADH  (cytosol)
   Genes: WP_052670052.1 or WP_083442147.1

5. Ornithine transacetylase, EC 2.3.1.35
   N2-Acetyl-L-ornithine + L-Glutamate <-> N-Acetyl-L-glutamate + Ornithine  (cytosol)
   Genes: WP_052667394.1 or WP_052669619.1